Organism: Nitrosomonas stercoris. Proteins placed by automatic annotation (unreviewed entries).

Sub-pathway: 5-phospho-alpha-D-ribose 1-diphosphate from D-ribose 5-phosphate (route I)
Step 1 of 1: ribose-phosphate diphosphokinase (EC 2.7.6.1). Genes: prs (Nstercoris_01900, A0A4Y1YNA6)
  D-ribose 5-phosphate + ATP = 5-phospho-alpha-D-ribose 1-diphosphate + AMP + H(+) [RHEA:15609]

Pathway: 5-phospho-alpha-D-ribose 1-diphosphate biosynthesis (metabolic intermediate biosynthesis) in Nitrosomonas stercoris.
